Coenzyme F0 biosynthesis in Streptacidiphilus pinicola

Class: Cofactor biosynthesis. Proteins placed by automatic annotation (unreviewed entries).

Member: 5-amino-6-(D-ribitylamino)uracil--L-tyrosine 4-hydroxyphenyl transferase (EC 2.5.1.147); 7,8-didemethyl-8-hydroxy-5-deazariboflavin synthase (EC 4.3.1.32). Genes: fbiC (DN069_17185, A0A2X0K546)
  5-amino-6-(D-ribitylamino)uracil + L-tyrosine + S-adenosyl-L-methionine = 5-amino-5-(4-hydroxybenzyl)-6-(D-ribitylimino)-5,6-dihydrouracil + 2-iminoacetate + 5'-deoxyadenosine + L-methionine + H(+) [RHEA:55200]
  5-amino-5-(4-hydroxybenzyl)-6-(D-ribitylimino)-5,6-dihydrouracil + S-adenosyl-L-methionine = 7,8-didemethyl-8-hydroxy-5-deazariboflavin + 5'-deoxyadenosine + L-methionine + NH4(+) + H(+) [RHEA:55204]
